Organism: Arachis hypogaea. Proteins placed by automatic annotation (unreviewed entries).

Sub-pathway: L-valine from pyruvate
Step 1 of 4: acetolactate synthase (EC 2.2.1.6). Genes: Ahy_B10g101028 (A0A444WYL4), Ahy_A10g051061 (A0A445BBD5), Ahy_A08g041222 (A0A445C208)
  2 pyruvate + H(+) = (2S)-2-acetolactate + CO2 [RHEA:25249]
Step 2 of 4: ketol-acid reductoisomerase (NADP(+)) (EC 1.1.1.86); ketol-acid reductoisomerase [NAD(P)(+)] (EC 1.1.1.383). Genes: Ahy_B03g066672 (A0A445A4W1), Ahy_B02g057799 (A0A445ADB6), Ahy_A08g039902 (A0A445BXM8), Ahy_A03g015118 (A0A445DZQ3)
  (2R)-2,3-dihydroxy-3-methylbutanoate + NADP(+) = (2S)-2-acetolactate + NADPH + H(+) [RHEA:22068]
  (2R,3R)-2,3-dihydroxy-3-methylpentanoate + NADP(+) = (S)-2-ethyl-2-hydroxy-3-oxobutanoate + NADPH + H(+) [RHEA:13493]
Step 3 of 4: dihydroxy-acid dehydratase (EC 4.2.1.9). Genes: Ahy_A04g021271 (A0A445DJW8)
  (2R)-2,3-dihydroxy-3-methylbutanoate = 3-methyl-2-oxobutanoate + H2O [RHEA:24809]
  (2R,3R)-2,3-dihydroxy-3-methylpentanoate = (S)-3-methyl-2-oxopentanoate + H2O [RHEA:27694]

Not placed at a step:
Other members. Genes: Ahy_B03g062365 (A0A444ZU07), Ahy_A03g010705 (A0A445DN93)

Pathway: L-valine biosynthesis (amino-acid biosynthesis) in Arachis hypogaea.
